One subsystem of Gut microbiome atlas model msp_0796, a genome-scale metabolic model of unclassified Clostridiales 4 (metagenomic species pangenome msp_0796): 7 reactions.
The model file names no subsystems; reactions are grouped by the subsystem or pathway that their identifiers have in BiGG, VMH, KEGG or MetaCyc, so a group may be only a fragment of its pathway.

1. Pyruvate:carbon-dioxide ligase (ADP-forming), EC 6.4.1.1
   ATP + Pyruvate + H2CO3 ⇌ ADP + Phosphate + Oxaloacetate + H+  (cytosol)

2. Isocitrate:NAD+ oxidoreductase (decarboxylating), EC 1.1.1.41, 1.1.1.286
   NAD + Isocitrate → NADH + CO2 + 2-Oxoglutarate  (cytosol)

3. 2-oxoglutarate:ferredoxin oxidoreductase (decarboxylating), EC 1.2.7.3
   CoA + 2-Oxoglutarate + 2 Oxidizedferredoxin → CO2 + 2 H+ + Succinyl-CoA + 2 Reducedferredoxin  (cytosol)

4. (S)-Malate hydro-lyase, EC 4.2.1.2
   L-Malate ⇌ H2O + Fumarate  (cytosol)

5. Succinate:ubiquinone oxidoreductase, EC 1.3.5.1
   Succinate + Q ⇌ Fumarate + QH2  (cytosol)

6. citrate hydro-lyase, EC 4.2.1.3, 4.2.1.4
   Citrate ⇌ H2O + cis-Aconitate  (cytosol)

7. isocitrate hydro-lyase, EC 4.2.1.3
   Isocitrate ⇌ H2O + cis-Aconitate  (cytosol)

Subsystem: Citrate cycle (TCA cycle)